One subsystem of Path2Models BMID000000142066, a genome-scale metabolic model of Naumovozyma dairenensis (strain ATCC 10597 / BCRC 20456 / CBS 421 / NBRC 0211 / NRRL Y-12639): 4 reactions and 6 genes.
The model assigns no subsystems; reactions are grouped by the KEGG pathway of their KEGG reaction, so a group may be only a fragment of its pathway. Arrows are two-way because the pipeline did not curate directions.

1. D-Ribulose-5-phosphate 3-epimerase, EC 5.1.3.1
   D-xylulose 5-phosphate(2-) ⇌ D-ribulose 5-phosphate(2-)  (intracellular)
   Genes: RPE1 [NDAI_0G06080]

2. ATP:D-xylulose 5-phosphotransferase, EC 2.7.1.17
   H(+) + D-xylulose 5-phosphate(2-) + ADP ⇌ ATP + D-Xylulose  (intracellular)
   Genes: XKS1 [NDAI_0D02190]

3. UTP:alpha-D-glucose-1-phosphate uridylyltransferase, EC 2.7.7.9
   H(+) + diphosphate(3-) + UDP-D-glucose(2-) ⇌ H(+) + UTP (3-) + alpha-D-glucose 1-phosphate(2-)  (intracellular)
   Genes: NDAI0B01690 [NDAI_0B01690]

4. 2,5-dioxopentanoate:NADP+ 5-oxidoreductase, EC 1.2.1.-, 1.2.1.26, 1.2.1.3
   H2O + NADP(+) + 2,5-dioxopentanoate ⇌ 2 H(+) + 2-oxoglutarate + NADPH  (intracellular)
   Genes: ALD4 [NDAI_0A08890] or ALD6 [NDAI_0E02900] or ALD5 [NDAI_0E04930]

Subsystem: Pentose and glucuronate interconversions